Circadian rhythm

Organism: Humulus lupulus
Source: Plant Reactome R-HLH-8933811; GO: circadian rhythm (GO:0007623)

Inferred computationally, by protein orthology, from the curated rice pathway; names of forms and residue numbers follow that pathway's proteins.

Steps (the source gives no order):

Step 1. Expression of PRR37/73
Outputs: 2 HUMLU_hap_005878F.g3.t1
Compartment: nucleoplasm

Step 2. Expression of PRR95
Outputs: HUMLU_hap_006729F.g6.t1
Compartment: nucleoplasm

Step 3. ubiquitin mediated degradation of GI protein
Inputs: HUMLU_hap_007395F.g4.t1
Compartment: nucleoplasm

Participating genes (3): HUMLU_hap_005878F.g3.t1, HUMLU_hap_006729F.g6.t1, HUMLU_hap_007395F.g4.t1